# Cell cycle organisation > organelle division > plastid division > peptidoglycan system

Organism: Calamus simplicifolius
Source: MapMan bin assignment (PLAZA 5.0)

Cell cycle organisation > organelle division > plastid division > peptidoglycan system > UDP-N-acetylmuramic acid formation (3):
CALSI_Maker00025983, CALSI_Maker00042245, CALSI_Maker00026431

Cell cycle organisation > organelle division > plastid division > peptidoglycan system > UDP-N-acetylmuramic acid pentapeptide formation (13):
CALSI_Maker00001336, CALSI_Maker00009677, CALSI_Maker00012390, CALSI_Maker00012862, CALSI_Maker00014129, CALSI_Maker00016688, CALSI_Maker00019182, CALSI_Maker00020244, CALSI_Maker00021578, CALSI_Maker00036353, CALSI_Maker00038966, CALSI_Maker00046826, CALSI_Maker00046832

Cell cycle organisation > organelle division > plastid division > peptidoglycan system > GlcNAc:UDP-N-acetylmuramic acid pentapeptide-PP-undecaprenol formation (5):
CALSI_Maker00046935 CALSI_Maker00040938 CALSI_Maker00027193 CALSI_Maker00013086 CALSI_Maker00037729

Cell cycle organisation > organelle division > plastid division > peptidoglycan system > peptidoglycan cross-linking (3):
CALSI_Maker00018417, CALSI_Maker00028401, CALSI_Maker00032578

Identifier: 13.6.1.8
Parent bin: Cell cycle organisation > organelle division > plastid division
Child terms with annotated genes: Cell cycle organisation > organelle division > plastid division > peptidoglycan system > UDP-N-acetylmuramic acid formation (3); Cell cycle organisation > organelle division > plastid division > peptidoglycan system > UDP-N-acetylmuramic acid pentapeptide formation (13); Cell cycle organisation > organelle division > plastid division > peptidoglycan system > GlcNAc:UDP-N-acetylmuramic acid pentapeptide-PP-undecaprenol formation (5); Cell cycle organisation > organelle division > plastid division > peptidoglycan system > peptidoglycan cross-linking (3)
